Cell wall organisation
Selaginella moellendorffii, MapMan bin assignment (PLAZA 5.0)

Identifier: 21
Child terms with annotated genes: Cell wall organisation > cellulose (27); Cell wall organisation > hemicellulose (60); Cell wall organisation > pectin (57); Cell wall organisation > cell wall proteins (34); Cell wall organisation > cell wall hydroxycinnamic acids (1); Cell wall organisation > lignin (19); Cell wall organisation > callose (11); Cell wall organisation > sporopollenin (15); Cell wall organisation > cutin and suberin (21)

Cell wall organisation > cellulose (27):
- SMO329G0078
- SMO367G0501
- SMO361G0718
- SMO116G0331
- SMO116G0036
- SMO171G0039
- SMO356G0214
- SMO118G0402
- SMO174G0182
- SMO367G1286
- SMO348G0053
- SMO145G0157
- SMO117G0111
- SMO367G0774
- SMO358G0430
- SMO118G0539
- SMO270G0058
- SMO270G0107
- SMO356G0396
- SMO334G0090
- SMO331G0085
- SMO115G0179
- SMO165G0114
- SMO367G1033
- SMO116G0268
- SMO367G1199
- SMO367G0659

Cell wall organisation > hemicellulose (60):
- SMO347G0382
- SMO358G0133
- SMO265G0017
- SMO364G0056
- SMO141G0134
- SMO164G0058
- SMO228G0195
- SMO134G0083
- SMO351G0266
- SMO356G0677
- SMO141G0056
- SMO365G0065
- SMO266G0003
- SMO347G0517
- SMO141G0217
- SMO175G0012
- SMO351G0047
- SMO143G0244
- SMO143G0092
- SMO172G0036
- SMO198G0092
- SMO358G0222
- SMO365G0054
- SMO331G0026
- SMO146G0109
- SMO145G0137
- SMO334G0109
- SMO137G0142
- SMO100G0001
- SMO134G0066
- SMO367G0507
- SMO358G0339
- SMO228G0073
- SMO141G0263
- SMO361G0236
- SMO167G0092
- SMO147G0084
- SMO116G0066
- SMO334G0028
- SMO351G0567
- SMO141G0208
- SMO201G0040
- SMO137G0362
- SMO172G0234
- SMO356G0185
- SMO198G0038
- SMO367G0841
- SMO367G0405
- SMO361G0395
- SMO141G0159
- SMO340G0313
- SMO337G0033
- SMO119G0469
- SMO143G0080
- SMO011G0017
- SMO116G0225
- SMO117G0186
- SMO203G0154
- SMO013G0009
- SMO367G1129

Cell wall organisation > pectin (57):
- SMO364G0420
- SMO200G0240
- SMO367G1277
- SMO367G0079
- SMO196G0210
- SMO118G0187
- SMO364G0770
- SMO157G0010
- SMO141G0135
- SMO353G0108
- SMO139G0140
- SMO367G0249
- SMO364G0398
- SMO367G1180
- SMO364G0787
- SMO361G0582
- SMO367G1231
- SMO351G0560
- SMO340G0074
- SMO140G0036
- SMO356G0528
- SMO367G0423
- SMO356G0576
- SMO169G0257
- SMO351G0601
- SMO203G0108
- SMO174G0165
- SMO143G0072
- SMO364G0153
- SMO119G0321
- SMO358G0472
- SMO200G0192
- SMO174G0198
- SMO353G0128
- SMO347G0402
- SMO356G0118
- SMO347G0325
- SMO356G0158
- SMO347G0177
- SMO367G1150
- SMO196G0043
- SMO196G0207
- SMO364G0137
- SMO196G0072
- SMO244G0069
- SMO367G0216
- SMO228G0137
- SMO361G0027
- SMO340G0118
- SMO203G0241
- SMO356G0743
- SMO143G0009
- SMO364G0574
- SMO146G0362
- SMO203G0259
- SMO327G0026
- SMO361G0335

Cell wall organisation > cell wall proteins (34):
SMO030G0001 SMO116G0309 SMO117G0207 SMO118G0053 SMO118G0082 SMO118G0214 SMO118G0344 SMO118G0526 SMO118G0559 SMO134G0201 SMO134G0212 SMO140G0053 SMO141G0114 SMO141G0138 SMO143G0148 SMO143G0317 SMO146G0132 SMO174G0041 SMO200G0210 SMO203G0171 SMO215G0010 SMO236G0071 SMO236G0073 SMO239G0070 SMO304G0142
SMO329G0009 SMO347G0610 SMO356G0065 SMO356G0520 SMO356G0686 SMO358G0013 SMO358G0579 SMO361G0375 SMO367G1140

Cell wall organisation > cell wall hydroxycinnamic acids (1):
- SMO367G0947

Cell wall organisation > lignin (19):
- SMO358G0507
- SMO192G0023
- SMO270G0091
- SMO347G0312
- SMO284G0002
- SMO196G0208
- SMO367G0820
- SMO141G0225
- SMO164G0002
- SMO358G0664
- SMO196G0204
- SMO165G0009
- SMO201G0208
- SMO145G0029
- SMO197G0058
- SMO145G0257
- SMO361G0574
- SMO174G0022
- SMO367G0652

Cell wall organisation > callose (11):
SMO238G0026 SMO329G0006 SMO367G0996 SMO100G0002 SMO146G0106 SMO367G0813 SMO238G0006 SMO347G0002 SMO141G0136 SMO091G0004 SMO201G0149

Cell wall organisation > sporopollenin (15):
- SMO180G0031
- SMO116G0229
- SMO266G0011
- SMO367G0323
- SMO367G0258
- SMO347G0453
- SMO145G0033
- SMO358G0065
- SMO165G0119
- SMO118G0275
- SMO358G0418
- SMO356G0690
- SMO356G0277
- SMO239G0080
- SMO367G1168

Cell wall organisation > cutin and suberin (21):
SMO012G0017, SMO115G0295, SMO116G0037, SMO116G0496, SMO118G0061, SMO118G0118, SMO119G0525, SMO141G0050, SMO141G0270, SMO146G0221, SMO147G0234, SMO230G0096, SMO304G0045, SMO307G0060, SMO331G0069, SMO337G0073, SMO340G0304, SMO356G0324, SMO364G0088, SMO367G0276, SMO367G0830
